Organism: Helianthus annuus
Source: MapMan bin assignment (PLAZA 5.0)

Genes assigned to this bin (5):
HanXRQChr01g0008011 HanXRQChr01g0027091 HanXRQChr05g0135231 HanXRQChr06g0179041 HanXRQChr12g0374161

MapMan bin: Multi-process regulation > circadian clock system > evening element regulation > Evening Complex (EC) > component LUX
Identifier: 27.1.6.3.1
Parent bin: Multi-process regulation > circadian clock system > evening element regulation > Evening Complex (EC)
